L-phenylalanine biosynthesis in Salegentibacter mishustinae

Class: Amino-acid biosynthesis. Proteins placed by automatic annotation (unreviewed entries).

Sub-pathway: phenylpyruvate from prephenate
Step 1 of 1: prephenate dehydratase (EC 4.2.1.51). Genes: APR42_02185 (A0A0Q9ZCB8)
  prephenate + H(+) = 3-phenylpyruvate + CO2 + H2O [RHEA:21648]
